Organism: Paraburkholderia ribeironis. Proteins placed by automatic annotation (unreviewed entries).

Sub-pathway: (S)-allantoin from urate
Step 3 of 3: 2-oxo-4-hydroxy-4-carboxy-5-ureidoimidazoline decarboxylase (EC 4.1.1.97). Genes: BN2475_120002 (A0A1N7RQJ6)
  5-hydroxy-2-oxo-4-ureido-2,5-dihydro-1H-imidazole-5-carboxylate + H(+) = (S)-allantoin + CO2 [RHEA:26301]

Pathway: urate degradation (purine metabolism) in Paraburkholderia ribeironis.
